Gluconeogenesis in Heliocybe sulcata

Class: Carbohydrate biosynthesis. Proteins placed by automatic annotation (unreviewed entries).

Member: triose-phosphate isomerase (EC 5.3.1.1). Genes: OE88DRAFT_1681298 (A0A5C3N2N7)
  D-glyceraldehyde 3-phosphate = dihydroxyacetone phosphate [RHEA:18585]
Member: phosphoenolpyruvate carboxykinase (ATP) (EC 4.1.1.49). Genes: OE88DRAFT_1654403 (A0A5C3N9E8)
  oxaloacetate + ATP = phosphoenolpyruvate + ADP + CO2 [RHEA:18617]
Member: pyruvate carboxylase (EC 6.4.1.1). Genes: OE88DRAFT_1658243 (A0A5C3NCT3)
  hydrogencarbonate + pyruvate + ATP = oxaloacetate + ADP + phosphate + H(+) [RHEA:20844]
